Organism: Photobacterium gaetbulicola Gung47. Proteins placed by automatic annotation (unreviewed entries).

Sub-pathway: ppGpp from GDP
Step 1 of 1: guanosine-3',5'-bis(diphosphate) 3'-diphosphatase (EC 3.1.7.2). Genes: H744_2c0460 (A0A0C5W6P8)
  guanosine 3',5'-bis(diphosphate) + H2O = GDP + diphosphate + H(+) [RHEA:14253]

Sub-pathway: ppGpp from GTP
Step 2 of 2: guanosine-5'-triphosphate,3'-diphosphate diphosphatase (EC 3.6.1.40). Genes: gppA (H744_2c0380, A0A0C5W6G0)
  guanosine 3'-diphosphate 5'-triphosphate + H2O = guanosine 3',5'-bis(diphosphate) + phosphate + H(+) [RHEA:13073]

Pathway: ppGpp biosynthesis (purine metabolism) in Photobacterium gaetbulicola Gung47.
